Arginine and proline metabolism in Vanderwaltozyma polyspora (strain ATCC 22028 / DSM 70294)
Subsystem of Path2Models BMID000000141755, a genome-scale metabolic model of Vanderwaltozyma polyspora (strain ATCC 22028 / DSM 70294). It holds 43 reactions and 27 genes.
The model assigns no subsystems; reactions are grouped by the KEGG pathway of their KEGG reaction, so a group may be only a fragment of its pathway. Arrows are two-way because the pipeline did not curate directions.

1. 2-(Nomega-L-arginino)succinate arginine-lyase (fumarate-forming) (MNXR782_i), EC 4.3.2.1
   L-argininium(1+) + fumarate(2-) ⇌ (N(omega)-L-arginino)succinate(1-)  (intracellular)
   Genes: ARG4 [Kpol_1018p125]
   KEGG R01086

2. L-Citrulline:L-aspartate ligase (AMP-forming) (MNXR783_i), EC 6.3.4.5
   H(+) + diphosphate(3-) + AMP + (N(omega)-L-arginino)succinate(1-) ⇌ L-citrulline zwitterion + ATP + L-aspartate(1-)  (intracellular)
   Genes: ARG1 [Kpol_1037p3]
   KEGG R01954

3. Carbamoyl-phosphate:L-ornithine carbamoyltransferase (MNXR3940_i), EC 2.1.3.3
   H(+) + L-citrulline zwitterion + phosphate ⇌ L-ornithinium(1+) + carbamoyl phosphate(2-)  (intracellular)
   Genes: ARG3 [Kpol_1016p21]
   KEGG R01398

4. L-Arginine amidinohydrolase (MNXR780_i), EC 3.5.3.1
   H2O + L-argininium(1+) ⇌ L-ornithinium(1+) + urea  (intracellular)
   Genes: CAR1 [Kpol_1048p27]
   KEGG R00551

5. N2-Acetyl-L-ornithine:L-glutamate N-acetyltransferase (MNXR33559_i), EC 2.3.1.35
   L-ornithinium(1+) + N-acetyl-L-glutamate(2-) ⇌ N(2)-acetyl-L-ornithine zwitterion + L-glutamate  (intracellular)
   Genes: ARG7 [Kpol_1073p15]
   KEGG R02282

6. N2-Acetyl-L-ornithine:2-oxoglutarate aminotransferase (MNXR30610_i), EC 2.6.1.11
   2-oxoglutarate + N(2)-acetyl-L-ornithine zwitterion ⇌ 2-acetamido-5-oxopentanoate + L-glutamate  (intracellular)
   Genes: ARG8 [Kpol_1014p24]
   KEGG R02283

7. N-acetyl-L-glutamate-5-semialdehyde:NADP+ 5-oxidoreductase (phosphrylating) (MNXR571_i), EC 1.2.1.38
   H(+) + N-acetyl-L-gamma-glutamyl phosphate(3-) + NADPH ⇌ 2-acetamido-5-oxopentanoate + NADP(+) + phosphate  (intracellular)
   Genes: Kpol_259p2 or ARG56 [Kpol_411p16]
   KEGG R03443

8. L-Glutamate:NADP+ oxidoreductase (deaminating) (MNXR33333_i), EC 1.4.1.13, 1.4.1.2, 1.4.1.3, 1.4.1.4
   H2O + NADP(+) + L-glutamate ⇌ H(+) + NH4(+) + 2-oxoglutarate + NADPH  (intracellular)
   Genes: Kpol_538p50 or GDH2 [Kpol_1041p10] or GLT1 [Kpol_530p21]
   KEGG R00248

9. L-glutamate:NAD+ oxidoreductase (deaminating) (MNXR32818_i), EC 1.4.1.2, 1.4.1.3, 1.4.1.4
   H2O + NAD(+) + L-glutamate ⇌ H(+) + NADH(2-) + NH4(+) + 2-oxoglutarate  (intracellular)
   Genes: GDH2 [Kpol_1041p10] or Kpol_538p50 or GLT1 [Kpol_530p21]
   KEGG R00243

10. L-Ornithine:2-oxo-acid aminotransferase (MNXR32762_i), EC 2.6.1.13
   L-ornithinium(1+) + 2-oxoglutarate ⇌ L-glutamic 5-semialdehyde zwitterion + L-glutamate  (intracellular)
   Genes: CAR2 [Kpol_520p40]
   KEGG R00667

11. L-Glutamate 5-semialdehyde:NAD+ oxidoreductase (MNXR32297_i), EC 1.5.1.12
   H2O + L-glutamic 5-semialdehyde zwitterion + NAD(+) ⇌ 2 H(+) + NADH(2-) + L-glutamate  (intracellular)
   Genes: PUT2 [Kpol_1023p49]
   KEGG R00245

12. L-Glutamate:ammonia ligase (ADP-forming) (MNXR32767_i), EC 6.3.1.2
   H(+) + L-glutamine zwitterion + ADP + phosphate ⇌ NH4(+) + ATP + L-glutamate  (intracellular)
   Genes: GLN1 [Kpol_520p10]
   KEGG R00253

13. (S)-1-pyrroline-5-carboxylate:NAD+ oxidoreductase (MNXR32068_i), EC 1.5.1.-, 1.5.1.12
   2 H2O + (S)-1-pyrroline-5-carboxylate + NAD(+) ⇌ H(+) + NADH(2-) + L-glutamate  (intracellular)
   Genes: PUT2 [Kpol_1023p49]
   KEGG R00707

14. (S)-1-pyrroline-5-carboxylate:NADP+ oxidoreductase (MNXR32829_i), EC 1.5.1.12
   2 H2O + (S)-1-pyrroline-5-carboxylate + NADP(+) ⇌ H(+) + NADPH + L-glutamate  (intracellular)
   Genes: PUT2 [Kpol_1023p49]
   KEGG R00708

15. acetyl-CoA:L-glutamate N-acetyltransferase (MNXR30582_i), EC 2.1.4.1, 2.3.1.1
   H(+) + CoA + N-acetyl-L-glutamate(2-) ⇌ acetyl-CoA(4-) + L-glutamate  (intracellular)
   Genes: ARG2 [Kpol_1027p10] or ARG7 [Kpol_1073p15]
   KEGG R00259

16. L-erythro-4-hydroxyglutamate:2-oxoglutarate aminotransferase (MNXR59766_i), EC 2.6.1.1, 2.6.1.23
   2-oxoglutarate + 4-hydroxy-L-glutamate(1-) ⇌ L-glutamate + D-4-hydroxy-2-oxoglutarate  (intracellular)
   Genes: AAT2 [Kpol_1025p18]
   KEGG R05052

17. D-Aspartate:2-oxoglutarate aminotransferase (MNXR59767_i), EC 2.6.1.21
   4-hydroxy-L-glutamate(1-) + oxaloacetate ⇌ D-4-hydroxy-2-oxoglutarate + D-aspartate(1-)  (intracellular)
   Genes: AAT2 [Kpol_1025p18]
   KEGG R05053

18. ATP:L-glutamate 5-phosphotransferase (MNXR32778_i), EC 2.7.2.11
   ATP + L-glutamate ⇌ L-gamma-glutamyl phosphate(2-) + ADP  (intracellular)
   Genes: PRO1 [Kpol_1023p45]
   KEGG R00239

19. L-glutamate-5-semialdehyde:NADP+ 5-oxidoreductase (phosphorylating) (MNXR2454_i), EC 1.2.1.41
   H(+) + L-gamma-glutamyl phosphate(2-) + NADPH ⇌ L-glutamic 5-semialdehyde zwitterion + NADP(+) + phosphate  (intracellular)
   Genes: PRO2 [Kpol_316p4]
   KEGG R03313

20. L-Proline:NADP+ 5-oxidoreductase (MNXR55820_i), EC 1.5.1.2
   2 H(+) + (S)-1-pyrroline-5-carboxylate + NADPH ⇌ L-proline + NADP(+)  (intracellular)
   Genes: PRO3 [Kpol_1013p58] or PUT1 [Kpol_1036p85]
   KEGG R01251

21. trans-4-Hydroxy-L-proline:NADP+ 5-oxidoreductase (MNXR3012_i), EC 1.5.1.12, 1.5.1.2
   H(+) + H(+) + NADPH + 1-pyrroline-3-hydroxy-5-carboxylate ⇌ NADP(+) + trans-4-hydroxy-L-proline zwitterion  (intracellular)
   Genes: PRO3 [Kpol_1013p58]
   KEGG R03293

22. trans-4-Hydroxy-L-proline:NAD+ 5-oxidoreductase (MNXR3011_i), EC 1.5.1.12, 1.5.1.2
   H(+) + H(+) + NADH(2-) + 1-pyrroline-3-hydroxy-5-carboxylate ⇌ NAD(+) + trans-4-hydroxy-L-proline zwitterion  (intracellular)
   Genes: PRO3 [Kpol_1013p58]
   KEGG R03291

23. trans-4-Hydroxy-L-proline:(acceptor) oxidoreductase (MNXR59472_i), EC 1.5.-.-, 1.5.1.12, 1.5.99.8
   H(+) + FADH2 + 1-pyrroline-3-hydroxy-5-carboxylate ⇌ trans-4-hydroxy-L-proline zwitterion + FAD  (intracellular)
   Genes: PRO3 [Kpol_1013p58]
   KEGG R03295

24. L-Proline:NAD+ 5-oxidoreductase (MNXR4062_i), EC 1.5.1.2, 1.5.99.8
   H(+) + H(+) + NADH(2-) + (S)-1-pyrroline-5-carboxylate ⇌ L-proline + NAD(+)  (intracellular)
   Genes: PRO3 [Kpol_1013p58] or PUT1 [Kpol_1036p85]
   KEGG R01248

25. L-1-Pyrroline-3-hydroxy-5-carboxylate:NAD+ oxidoreductase (MNXR26532_i), EC 1.5.1.-, 1.5.1.12
   2 H2O + NAD(+) + 1-pyrroline-3-hydroxy-5-carboxylate ⇌ H(+) + NADH(2-) + 4-hydroxy-L-glutamate(1-)  (intracellular)
   Genes: PUT2 [Kpol_1023p49]
   KEGG R04444

26. L-1-Pyrroline-3-hydroxy-5-carboxylate:NADP+ oxidoreductase (MNXR26535_i), EC 1.5.1.12
   2 H2O + NADP(+) + 1-pyrroline-3-hydroxy-5-carboxylate ⇌ H(+) + 4-hydroxy-L-glutamate(1-) + NADPH  (intracellular)
   Genes: PUT2 [Kpol_1023p49]
   KEGG R04445

27. L-erythro-4-Hydroxyglutamate:NAD+ oxidoreductase (MNXR54919_i), EC 1.5.1.12, 1.5.99.8
   H2O + L-4-hydroxyglutamate semialdehyde + NAD(+) ⇌ 2 H(+) + NADH(2-) + 4-hydroxy-L-glutamate(1-)  (intracellular)
   Genes: PUT2 [Kpol_1023p49] or PUT1 [Kpol_1036p85]
   KEGG R05051

28. 4-aminobutanal:NAD+ 1-oxidoreductase (MNXR337_i), EC 1.2.1.-, 1.2.1.19, 1.2.1.3
   H2O + 4-ammoniobutanal + NAD(+) ⇌ 2 H(+) + NADH(2-) + 4-aminobutanoate  (intracellular)
   Genes: ALD4 [Kpol_538p48]
   KEGG R02549

29. 4-Aminobutyraldehyde:NAD+ oxidoreductase (MNXR14923_i), EC 1.2.1.3
   H2O + 4-ammoniobutanal + NADP(+) ⇌ 2 H(+) + 4-aminobutanoate + NADPH  (intracellular)
   Genes: ALD4 [Kpol_538p48]
   KEGG R01986

30. N4-Acetylaminobutanal:NAD+ oxidoreductase (MNXR3689_i), EC 1.2.1.3
   2 H(+) + NADH(2-) + 4-acetamidobutanoate ⇌ 4-acetamidobutanal + H2O + NAD(+)  (intracellular)
   Genes: ALD4 [Kpol_538p48]
   KEGG R05050

31. L-proline:(acceptor) oxidoreductase (MNXR56693_i), EC 1.5.99.8
   H(+) + AH2 + (S)-1-pyrroline-5-carboxylate ⇌ L-proline + an oxidized electron acceptor  (intracellular)
   Genes: PUT1 [Kpol_1036p85] or PRO3 [Kpol_1013p58]
   KEGG R01253

32. L-Glutamine amidohydrolase (MNXR32746_i), EC 1.4.1.13, 1.4.7.1, 3.5.1.2, 3.5.1.38, 4.3.3.6, 6.3.5.4, 6.3.5.5
   H2O + L-glutamine zwitterion ⇌ NH4(+) + L-glutamate  (intracellular)
   Genes: GLN1 [Kpol_520p10]
   KEGG R00256

33. urea-1-carboxylate amidohydrolase (MNXR681_i), EC 3.5.1.54
   3 H(+) + urea-1-carboxylate + H2O ⇌ 2 CO(2) + 2 NH4(+)  (intracellular)
   Genes: DUR12 [Kpol_299p2]
   KEGG R00005

34. S-adenosyl-L-methionine carboxy-lyase [(5-deoxy-5-adenosyl)(3-aminopropyl)methylsulfonium-forming] (MNXR484_i), EC 4.1.1.50
   H(+) + S-adenosyl-L-methionine ⇌ CO(2) + S-adenosylmethioninaminium  (intracellular)
   Genes: SPE2 [Kpol_543p74]
   KEGG R00178

35. S-adenosylmethioninamine:putrescine 3-aminopropyltransferase (MNXR4892_i), EC 2.5.1.16
   H(+) + spermidine(3+) + 5'-S-methyl-5'-thioadenosine ⇌ putrescine + S-adenosylmethioninaminium  (intracellular)
   Genes: SPE3 [Kpol_1065p17]
   KEGG R01920

36. S-adenosylmethioninamine:spermidine 3-aminopropyltransferase (MNXR4895_i), EC 2.5.1.16, 2.5.1.22
   H(+) + 5'-S-methyl-5'-thioadenosine + spermine(4+) ⇌ spermidine(3+) + S-adenosylmethioninaminium  (intracellular)
   Genes: SPE3 [Kpol_1065p17]
   KEGG R02869

37. L-ornithine carboxy-lyase (putrescine-forming) (MNXR3986_i), EC 4.1.1.17
   H(+) + L-ornithinium(1+) ⇌ putrescine + CO(2)  (intracellular)
   Genes: SPE1 [Kpol_1055p58]
   KEGG R00670

38. Creatinine iminohydrolase (MNXR5481_i), EC 3.5.4.1, 3.5.4.21
   H(+) + creatinine + H2O ⇌ NH4(+) + N-methylhydantoin  (intracellular)
   Genes: FCY1 [Kpol_1065p25]
   KEGG R02922

39. N2-Acetyl-L-ornithine amidohydrolase (MNXR437_i), EC 3.5.1.14, 3.5.1.16
   H2O + N(2)-acetyl-L-ornithine zwitterion ⇌ L-ornithinium(1+) + acetate  (intracellular)
   Genes: ARG7 [Kpol_1073p15]
   KEGG R00669

40. Urea:carbon-dioxide ligase (ADP-forming) (MNXR5299_i), EC 6.3.4.6
   H(+) + urea-1-carboxylate + ADP + phosphate ⇌ urea + ATP + bicarbonate  (intracellular)
   Genes: DUR12 [Kpol_299p2]
   KEGG R00774

41. ATP:N-acetyl-L-glutamate 5-phosphotransferase (MNXR382_i), EC 2.7.2.8
   ATP + N-acetyl-L-glutamate(2-) ⇌ N-acetyl-L-gamma-glutamyl phosphate(3-) + ADP  (intracellular)
   Genes: Kpol_259p2 or ARG56 [Kpol_411p16]
   KEGG R02649

42. D-Proline:oxygen oxidoreductase (MNXR1789_i), EC 1.4.3.3
   H(+) + hydrogen peroxide + 1-pyrroline-2-carboxylate ⇌ dioxygen + D-proline zwitterion  (intracellular)
   Genes: Kpol_1018p120
   KEGG R02894

43. cis-4-Hydroxy-D-proline:oxygen oxidoreductase (deaminating) (MNXR5468_i), EC 1.4.3.3
   H(+) + 4-hydroxy-1-pyrroline-2-carboxylate + hydrogen peroxide ⇌ cis-4-hydroxy-D-proline zwitterion + dioxygen  (intracellular)
   Genes: Kpol_1018p120
   KEGG R04221